A KEGG organism pathway
Organism: Chlamydia muridarum Nigg (Prokaryotes > Bacteria > Chlamydiota > Chlamydia)
Genes are placed on KEGG's reference pathway by orthology. The organism may not use every step.

[Reactions]
- L-Aspartate => 4-Phospho-L-aspartate. ATP + L-Aspartate <=> ADP + 4-Phospho-L-aspartate (R00480, EC 2.7.2.4). Catalysed by aspartate kinase: lysC (TC_0641).
- 4-Phospho-L-aspartate => L-Aspartate 4-semialdehyde. L-Aspartate 4-semialdehyde + Orthophosphate + NADP+ <=> 4-Phospho-L-aspartate + NADPH + H+ (R02291, EC 1.2.1.11). Catalysed by aspartate-semialdehyde dehydrogenase: asd (TC_0642).
- Glycine <=> L-Serine. 5,10-Methylenetetrahydrofolate + Glycine + H2O <=> Tetrahydrofolate + L-Serine (R00945, EC 2.1.2.1). Catalysed by glycine hydroxymethyltransferase: glyA (TC_0716).
- Dihydrolipoylprotein => Lipoylprotein. Dihydrolipoylprotein + NAD+ <=> Lipoylprotein + NADH + H+ (R03815, EC 1.8.1.4). Catalysed by dihydrolipoyl dehydrogenase: TC_0846.
- L-Serine => Phosphatidylserine. CDP-diacylglycerol + L-Serine <=> CMP + Phosphatidylserine (R01800, EC 2.7.8.8). Catalysed by CDP-diacylglycerol---serine O-phosphatidyltransferase: TC_0213.
- 2-Phospho-D-glycerate <=> 3-Phospho-D-glycerate (R01518, EC 5.4.2.11). Catalysed by 2,3-bisphosphoglycerate-dependent phosphoglycerate mutase: gpmA (TC_0095).

[Other genes on the map]
- gcvH (TC_0554): glycine cleavage system H protein [K02437]

The pathway described above: Glycine, serine and threonine metabolism - Chlamydia muridarum Nigg
KEGG pathway cmu00260
Class: Metabolism > Amino acid metabolism
